Organism: Pitta sordida. Proteins placed by automatic annotation (unreviewed entries).

Member: trimethyllysine dioxygenase (EC 1.14.11.8). Genes: Tmlhe (PITSOR_R07230, A0A851FMJ0)
  N(6),N(6),N(6)-trimethyl-L-lysine + 2-oxoglutarate + O2 = (3S)-3-hydroxy-N(6),N(6),N(6)-trimethyl-L-lysine + succinate + CO2 [RHEA:14181]
Member: gamma-butyrobetaine dioxygenase (EC 1.14.11.1). Genes: Bbox1 (PITSOR_R01196, A0A851F034)
  4-(trimethylamino)butanoate + 2-oxoglutarate + O2 = carnitine + succinate + CO2 [RHEA:24028]

Pathway: carnitine biosynthesis (amine and polyamine biosynthesis) in Pitta sordida.
